Glycolysis / Gluconeogenesis in Candidatus Accumulibacter phosphatis
Subsystem of KBase model GCF_000024165.1, a genome-scale metabolic model of Candidatus Accumulibacter phosphatis. It holds 20 reactions and 34 genes.
The model file names no subsystems; reactions are grouped by the subsystem or pathway that their identifiers have in BiGG, VMH, KEGG or MetaCyc, so a group may be only a fragment of its pathway.

1. ATP:pyruvate 2-O-phosphotransferase, EC 2.7.1.40
   ATP + Pyruvate ⇌ ADP + Phosphoenolpyruvate + H+  (cytosol)
   Genes: CAP2UW1_RS04120 and CAP2UW1_RS09400 and CAP2UW1_RS09250

2. 2-phospho-D-glycerate hydro-lyase (phosphoenolpyruvate-forming), EC 4.2.1.11
   2-Phospho-D-glycerate ⇌ H2O + Phosphoenolpyruvate  (cytosol)
   Genes: CAP2UW1_RS13290 and CAP2UW1_RS16500

3. D-Glyceraldehyde-3-phosphate:NAD+ oxidoreductase(phosphorylating), EC 1.2.1.12, 1.2.1.59
   NAD + Phosphate + Glyceraldehyde3-phosphate ⇌ NADH + H+ + 1,3-Bisphospho-D-glycerate  (cytosol)
   Genes: CAP2UW1_RS13305 and CAP2UW1_RS04125

4. ATP:3-phospho-D-glycerate 1-phosphotransferase, EC 2.7.2.3
   ATP + 3-Phosphoglycerate ⇌ ADP + 1,3-Bisphospho-D-glycerate  (cytosol)
   Genes: CAP2UW1_RS02440

5. 3-Phospho-D-glyceroyl phosphate phosphohydrolase, EC 3.6.1.7
   H2O + 1,3-Bisphospho-D-glycerate → Phosphate + H+ + 3-Phosphoglycerate  (cytosol)
   Genes: CAP2UW1_RS19150

6. 2-Phospho-D-glycerate 2,3-phosphomutase, EC 5.4.2.1, 5.4.2.11, 5.4.2.12
   2-Phospho-D-glycerate ⇌ 3-Phosphoglycerate  (cytosol)
   Genes: CAP2UW1_RS02060

7. GTP:oxaloacetate carboxy-lyase (adding GTP;phosphoenolpyruvate-forming), EC 4.1.1.32
   Oxaloacetate + GTP → CO2 + GDP + Phosphoenolpyruvate  (cytosol)
   Genes: CAP2UW1_RS03870 and CAP2UW1_RS06475

8. D-glyceraldehyde-3-phosphate aldose-ketose-isomerase, EC 5.3.1.1
   Glyceraldehyde3-phosphate ⇌ Glycerone-phosphate  (cytosol)
   Genes: CAP2UW1_RS02435

9. glycogen synthase (ADPGlc), EC 2.4.1.21
   ADPglucose + glycogen(n-1) ⇌ ADP + Glycogen  (cytosol)
   Genes: CAP2UW1_RS10570

10. ATP:beta-D-glucose 6-phosphotransferase, EC 2.7.1.1, 2.7.1.2
   ATP + beta-D-Glucose ⇌ ADP + H+ + beta-D-Glucose 6-phosphate  (cytosol)
   Genes: CAP2UW1_RS01305

11. beta-D-Glucose 6-phosphate ketol-isomerase, EC 5.3.1.9
   beta-D-Glucose 6-phosphate ⇌ D-fructose-6-phosphate  (cytosol)
   Genes: CAP2UW1_RS10555

12. alpha-D-Glucose 6-phosphate ketol-isomerase, EC 5.1.3.15, 5.3.1.9
   D-glucose-6-phosphate ⇌ beta-D-Glucose 6-phosphate  (cytosol)
   Genes: CAP2UW1_RS10555

13. Ethanol:NAD+ oxidoreductase, EC 1.1.1.1, 1.1.1.71
   NAD + Ethanol ⇌ NADH + H+ + Acetaldehyde  (cytosol)
   Genes: CAP2UW1_RS08180 and CAP2UW1_RS00730 and CAP2UW1_RS08100 and CAP2UW1_RS12120

14. rxn00544, EC 4.1.1.1
   TPP + Acetaldehyde ⇌ 2-Hydroxyethyl-ThPP  (cytosol)
   Genes: CAP2UW1_RS13225

15. 2-(alpha-Hydroxyethyl)thiamine diphosphate:lipoamide, EC 1.2.4.1
   Lipoamide + 2-Hydroxyethyl-ThPP ⇌ TPP + S-Acetyldihydrolipoamide  (cytosol)
   Genes: CAP2UW1_RS09140

16. pyruvate:thiamin diphosphate acetaldehydetransferase (decarboxylating), EC 1.2.4.1, 2.2.1.6, 4.1.1.1
   Pyruvate + TPP + H+ → CO2 + 2-Hydroxyethyl-ThPP  (cytosol)
   Genes: CAP2UW1_RS13225 or (CAP2UW1_RS01415 and CAP2UW1_RS01410 and CAP2UW1_RS20475 and CAP2UW1_RS20480) or CAP2UW1_RS09140

17. acetyl-CoA:enzyme N6-(dihydrolipoyl)lysine S-acetyltransferase, EC 2.3.1.12
   Acetyl-CoA + Dihydrolipoamide ⇌ CoA + S-Acetyldihydrolipoamide  (cytosol)
   Genes: CAP2UW1_RS09145

18. Acetaldehyde:NAD+ oxidoreductase, EC 1.2.1.3, 1.2.1.5
   H2O + NAD + Acetaldehyde → NADH + Acetate + 2 H+  (cytosol)
   Genes: CAP2UW1_RS20920 and CAP2UW1_RS11090

19. Acetate:CoA ligase (AMP-forming), EC 6.2.1.1
   ATP + CoA + Acetate ⇌ PPi + AMP + Acetyl-CoA + H+  (cytosol)
   Genes: CAP2UW1_RS18635 and CAP2UW1_RS11155 and CAP2UW1_RS10115

20. alpha-D-Glucose 1-phosphate 1,6-phosphomutase, EC 5.4.2.2, 5.4.2.5
   Glucose-1-phosphate ⇌ D-glucose-6-phosphate  (cytosol)
   Genes: CAP2UW1_RS10560 and CAP2UW1_RS14650